Lipoprotein biosynthesis (signal peptide cleavage) in Pseudarcicella hirudinis

Class: Protein modification. Proteins placed by automatic annotation (unreviewed entries).

Other members. Genes: lspA (SAMN04515674_12355, A0A1I5Z1Z9)
